Peptidoglycan recycling in Devosia crocina

Class: Cell wall biogenesis. Proteins placed by automatic annotation (unreviewed entries).

Member: N-acetylmuramic acid 6-phosphate etherase (EC 4.2.1.126). Genes: murQ (SAMN05216456_0631, A0A1I7N2L8)
  N-acetyl-D-muramate 6-phosphate + H2O = N-acetyl-D-glucosamine 6-phosphate + (R)-lactate [RHEA:26410]
